Reactions with no subsystem in [Clostridiaceae] bacterium CIM:MAG 755 / [Clostridium] sp. CAG:230 (metagenomic species pangenome msp_0542) (part 2 of 3)
Subsystem of Gut microbiome atlas model msp_0542, a genome-scale metabolic model of [Clostridiaceae] bacterium CIM:MAG 755 / [Clostridium] sp. CAG:230 (metagenomic species pangenome msp_0542). It holds 452 reactions.

143. glycerol-3-phosphate O-acyltransferase (rxn10410), EC 2.3.1.15
   Glycerol-3-phosphate + 0.1 Palmitoyl-CoA + 0.03 strcoa + 0.03 Myristoyl-CoA + 0.07 Iso-C17:0 CoA + 0.17 Anteiso-C17:0 CoA + 0.01 Iso-C14:0 CoA + 0.2 Iso-C15:0 CoA + 0.34 Anteiso-C15:0 CoA + 0.05 Iso-C16:0 CoA <=> CoA + 0.01 1ag3p_BS  (cytosol)

144. glycerol-3-phosphate acyltransferase (C12:0) (rxn08546), EC 2.3.1.15
   Glycerol-3-phosphate + Dodecanoyl-ACP => ACP + 1-dodecanoyl-sn-glycerol 3-phosphate  (cytosol)

145. tetradecanoyl-ACP:[acyl-carrier-protein] transferase (rxn05457), EC 2.3.1.1
   CoA + Myristoyl-ACP <=> Myristoyl-CoA + ACP  (cytosol)

146. myristoyl-glycerol-3-phosphate O-acyltransferase (rxn10203), EC 2.3.1.15
   Glycerol-3-phosphate + Myristoyl-CoA => CoA + 1-tetradecanoyl-sn-glycerol 3-phosphate  (cytosol)

147. 1-tetradecanoyl-sn-glycerol 3-phosphate O-acyltransferase (n-C14:0) (rxn08084), EC 2.3.1.51
   Myristoyl-ACP + 1-tetradecanoyl-sn-glycerol 3-phosphate => ACP + 1,2-ditetradecanoyl-sn-glycerol 3-phosphate  (cytosol)

148. acyl-[acyl-carrier-protein] synthetase (n-C14:0) (rxn08014), EC 6.2.1.20
   ATP + H+ + Myristic acid + ACP <=> PPi + AMP + Myristoyl-ACP  (cytosol)

149. glycerol-3-phosphate acyltransferase (C14:0) (rxn08547), EC 2.3.1.15
   Glycerol-3-phosphate + Myristoyl-ACP => ACP + 1-tetradecanoyl-sn-glycerol 3-phosphate  (cytosol)

150. acyl-[acyl-carrier-protein] synthetase  (n-C14:1) (rxn08015), EC 6.2.1.20
   ATP + H+ + ACP + tetradecenoate <=> PPi + AMP + Tetradecenoyl-ACP  (cytosol)

151. 1-tetradec-7-enoyl-sn-glycerol 3-phosphate O-acyltransferase (n-C14:1) (rxn08085), EC 2.3.1.51
   Tetradecenoyl-ACP + 1-tetradec-7-enoyl-sn-glycerol 3-phosphate <=> ACP + 1,2-ditetradec-7-enoyl-sn-glycerol 3-phosphate  (cytosol)

152. acyl-[acyl-carrier-protein] synthetase  (n-C16:0) (rxn08016), EC 6.2.1.20
   ATP + H+ + Palmitate + ACP <=> PPi + AMP + Palmitoyl-ACP  (cytosol)

153. 1-hexadecanoyl-sn-glycerol 3-phosphate O-acyltransferase (n-C16:0) (rxn08086), EC 2.3.1.51
   Palmitoyl-ACP + 1-hexadecanoyl-sn-glycerol 3-phosphate => ACP + 1,2-dihexadecanoyl-sn-glycerol 3-phosphate  (cytosol)

154. acyl-[acyl-carrier-protein] synthetase  (n-C16:1) (rxn08017), EC 6.2.1.20
   ATP + H+ + ACP + hexadecenoate <=> PPi + AMP + Hexadecenoyl-ACP  (cytosol)

155. 1-hexadec-7-enoyl-sn-glycerol 3-phosphate O-acyltransferase (n-C16:1) (rxn08087), EC 2.3.1.51
   Hexadecenoyl-ACP + 1-hexadec-9-enoyl-sn-glycerol 3-phosphate => ACP + 1,2-dihexadec-9-enoyl-sn-glycerol 3-phosphate  (cytosol)

156. acyl-[acyl-carrier-protein] synthetase  (n-C18:1) (rxn08018), EC 6.2.1.20
   ATP + H+ + ACP + octadecenoate => PPi + AMP + Octadecenoyl-ACP  (cytosol)

157. 1-octadec-7-enoyl-sn-glycerol 3-phosphate O-acyltransferase (n-C18:1) (rxn08089), EC 2.3.1.51
   Octadecenoyl-ACP + 1-octadec-11-enoyl-sn-glycerol 3-phosphate <=> ACP + 1,2-dioctadec-11-enoyl-sn-glycerol 3-phosphate  (cytosol)

158. acyl-[acyl-carrier-protein] synthetase  (n-C12:0) (rxn08020), EC 6.2.1.20
   ATP + H+ + ddca + ACP <=> PPi + AMP + Dodecanoyl-ACP  (cytosol)

159. 1-tetradecanoyl-sn-glycerol 3-phosphate O-acyltransferase (n-C12:0) (rxn08083), EC 2.3.1.51
   Dodecanoyl-ACP + 1-dodecanoyl-sn-glycerol 3-phosphate => ACP + 1,2-didodecanoyl-sn-glycerol 3-phosphate  (cytosol)

160. acyl-[acyl-carrier-protein] synthetase  (n-C8:0) (rxn08022), EC 6.2.1.20
   ATP + H+ + octanoate + ACP <=> PPi + AMP + Octanoyl-ACP  (cytosol)

161. glycerol-3-phosphate acyltransferase (C14:1) (rxn08548), EC 2.3.1.15
   Glycerol-3-phosphate + Tetradecenoyl-ACP <=> ACP + 1-tetradec-7-enoyl-sn-glycerol 3-phosphate  (cytosol)

162. glycerol-3-phosphate acyltransferase (C18:1) (rxn08552), EC 2.3.1.15
   Glycerol-3-phosphate + Octadecenoyl-ACP <=> ACP + 1-octadec-11-enoyl-sn-glycerol 3-phosphate  (cytosol)

163. Phosphatidate phosphatase (n-C12:0) (rxn09062), EC 3.1.3.4
   H2O + 1,2-didodecanoyl-sn-glycerol 3-phosphate => Phosphate + H+ + 1,2-Diacyl-sn-glycerol didodecanoyl  (cytosol)

164. diacylglycerol kinase (n-C12:0) (rxn08294), EC 2.7.1.107
   ATP + 1,2-Diacyl-sn-glycerol didodecanoyl => ADP + 1,2-didodecanoyl-sn-glycerol 3-phosphate  (cytosol)

165. Phosphatidate phosphatase (n-C18:1) (rxn09068), EC 3.1.3.4
   H2O + 1,2-dioctadec-11-enoyl-sn-glycerol 3-phosphate => Phosphate + H+ + 1,2-Diacyl-sn-glycerol dioctadec-11-enoyl  (cytosol)

166. diacylglycerol kinase (n-C18:1) (rxn08300), EC 2.7.1.107
   ATP + 1,2-Diacyl-sn-glycerol dioctadec-11-enoyl => ADP + 1,2-dioctadec-11-enoyl-sn-glycerol 3-phosphate  (cytosol)

167. Phosphatidate phosphatase (n-C16:1) (rxn09066), EC 3.1.3.4
   H2O + 1,2-dihexadec-9-enoyl-sn-glycerol 3-phosphate => Phosphate + H+ + 1,2-Diacyl-sn-glycerol dihexadec-9-enoyl  (cytosol)

168. diacylglycerol kinase (n-C16:1) (rxn08298), EC 2.7.1.107
   ATP + 1,2-Diacyl-sn-glycerol dihexadec-9-enoyl => ADP + 1,2-dihexadec-9-enoyl-sn-glycerol 3-phosphate  (cytosol)

169. glycerol-3-phosphate acyltransferase (C16:1) (rxn08550), EC 2.3.1.15
   Glycerol-3-phosphate + Hexadecenoyl-ACP => ACP + 1-hexadec-9-enoyl-sn-glycerol 3-phosphate  (cytosol)

170. Phosphatidate phosphatase (n-C16:0) (rxn09065), EC 3.1.3.4
   H2O + 1,2-dihexadecanoyl-sn-glycerol 3-phosphate => Phosphate + H+ + 1,2-Diacyl-sn-glycerol dihexadecanoyl  (cytosol)

171. diacylglycerol kinase (n-C16:0) (rxn08297), EC 2.7.1.107
   ATP + 1,2-Diacyl-sn-glycerol dihexadecanoyl => ADP + 1,2-dihexadecanoyl-sn-glycerol 3-phosphate  (cytosol)

172. glycerol-3-phosphate acyltransferase (C16:0) (rxn08549), EC 2.3.1.15
   Glycerol-3-phosphate + Palmitoyl-ACP => ACP + 1-hexadecanoyl-sn-glycerol 3-phosphate  (cytosol)

173. palmitoyl-1-acylglycerol-3-phosphate O-acyltransferase (rxn10211), EC 2.3.1.51
   Palmitoyl-CoA + 1-hexadecanoyl-sn-glycerol 3-phosphate => CoA + 1,2-dihexadecanoyl-sn-glycerol 3-phosphate  (cytosol)

174. Phosphatidate phosphatase (n-C14:1) (rxn09064), EC 3.1.3.4
   H2O + 1,2-ditetradec-7-enoyl-sn-glycerol 3-phosphate => Phosphate + H+ + 1,2-Diacyl-sn-glycerol ditetradec-7-enoyl  (cytosol)

175. diacylglycerol kinase (n-C14:1) (rxn08296), EC 2.7.1.107
   ATP + 1,2-Diacyl-sn-glycerol ditetradec-7-enoyl => ADP + 1,2-ditetradec-7-enoyl-sn-glycerol 3-phosphate  (cytosol)

176. myristoyl-1-acylglycerol-3-phosphate O-acyltransferase (rxn10212), EC 2.3.1.51
   Myristoyl-CoA + 1-tetradecanoyl-sn-glycerol 3-phosphate => CoA + 1,2-ditetradecanoyl-sn-glycerol 3-phosphate  (cytosol)

177. Phosphatidate phosphatase (n-C14:0) (rxn09063), EC 3.1.3.4
   H2O + 1,2-ditetradecanoyl-sn-glycerol 3-phosphate => Phosphate + H+ + 1,2-Diacyl-sn-glycerol ditetradecanoyl  (cytosol)

178. diacylglycerol kinase (n-C14:0) (rxn08295), EC 2.7.1.107
   ATP + 1,2-Diacyl-sn-glycerol ditetradecanoyl => ADP + 1,2-ditetradecanoyl-sn-glycerol 3-phosphate  (cytosol)

179. glycerol-3-phosphate acyltransferase (C18:0) (rxn08551), EC 2.3.1.15
   Glycerol-3-phosphate + Octadecanoyl-ACP => ACP + 1-octadecanoyl-sn-glycerol 3-phosphate  (cytosol)

180. 1-octadecanoyl-sn-glycerol 3-phosphate O-acyltransferase (n-C18:0) (rxn08088), EC 2.3.1.51
   Octadecanoyl-ACP + 1-octadecanoyl-sn-glycerol 3-phosphate => ACP + 1,2-dioctadecanoyl-sn-glycerol 3-phosphate  (cytosol)

181. Phosphatidate phosphatase (n-C18:0) (rxn09067), EC 3.1.3.4
   H2O + 1,2-dioctadecanoyl-sn-glycerol 3-phosphate => Phosphate + H+ + 1,2-Diacyl-sn-glycerol dioctadecanoyl  (cytosol)

182. diacylglycerol kinase (n-C18:0) (rxn08299), EC 2.7.1.107
   ATP + 1,2-Diacyl-sn-glycerol dioctadecanoyl => ADP + 1,2-dioctadecanoyl-sn-glycerol 3-phosphate  (cytosol)

183. stearoyl-1-acylglycerol-3-phosphate O-acyltransferase (rxn10213), EC 2.3.1.51
   strcoa + 1-octadecanoyl-sn-glycerol 3-phosphate => CoA + 1,2-dioctadecanoyl-sn-glycerol 3-phosphate  (cytosol)

184. palmitoyl-glycerol-3-phosphate O-acyltransferase (rxn10202), EC 2.3.1.15
   Glycerol-3-phosphate + Palmitoyl-CoA => CoA + 1-hexadecanoyl-sn-glycerol 3-phosphate  (cytosol)

185. isoheptadecanoyl-glycerol-3-phosphate O-acyltransferase (rxn10205), EC 2.3.1.15
   Glycerol-3-phosphate + fa11coa => CoA + 1-isoheptadecanoyl-sn-glycerol 3-phosphate  (cytosol)

186. isoheptadecanoyl-1-acylglycerol-3-phosphate O-acyltransferase (rxn10214), EC 2.3.1.51
   fa11coa + 1-isoheptadecanoyl-sn-glycerol 3-phosphate => CoA + 1,2-diisoheptadecanoyl-sn-glycerol 3-phosphate  (cytosol)

187. isoheptadecanoyl-phosphatidic acid phosphatase (rxn10238), EC 3.1.3.4
   H2O + 1,2-diisoheptadecanoyl-sn-glycerol 3-phosphate => Phosphate + H+ + 1,2-Diisoheptadecanoyl-sn-glycerol  (cytosol)

188. isoheptadecanoyl-Diacylglycerol kinase (rxn10253), EC 2.7.1.107
   ATP + 1,2-Diisoheptadecanoyl-sn-glycerol => ADP + 1,2-diisoheptadecanoyl-sn-glycerol 3-phosphate  (cytosol)

189. anteisoheptadecanoyl-glycerol-3-phosphate O-acyltransferase (rxn10206), EC 2.3.1.15
   Glycerol-3-phosphate + fa12coa => CoA + 1-anteisoheptadecanoyl-sn-glycerol 3-phosphate  (cytosol)

190. anteisoheptadecanoyl-1-acylglycerol-3-phosphate O-acyltransferase (rxn10215), EC 2.3.1.51
   fa12coa + 1-anteisoheptadecanoyl-sn-glycerol 3-phosphate => CoA + 1,2-dianteisoheptadecanoyl-sn-glycerol 3-phosphate  (cytosol)

191. anteisoheptadecanoyl-phosphatidic acid phosphatase (rxn10239), EC 3.1.3.4
   H2O + 1,2-dianteisoheptadecanoyl-sn-glycerol 3-phosphate => Phosphate + H+ + 1,2-Dianteisoheptadecanoyl-sn-glycerol  (cytosol)

192. anteisoheptadecanoyl-Diacylglycerol kinase (rxn10254), EC 2.7.1.107
   ATP + 1,2-Dianteisoheptadecanoyl-sn-glycerol => ADP + 1,2-dianteisoheptadecanoyl-sn-glycerol 3-phosphate  (cytosol)

193. isotetradecanoyl-glycerol-3-phosphate O-acyltransferase (rxn10207), EC 2.3.1.15
   Glycerol-3-phosphate + fa1coa => CoA + 1-isotetradecanoyl-sn-glycerol 3-phosphate  (cytosol)

194. isotetradecanoyl-1-acylglycerol-3-phosphate O-acyltransferase (rxn10216), EC 2.3.1.51
   fa1coa + 1-isotetradecanoyl-sn-glycerol 3-phosphate => CoA + 1,2-diisotetradecanoyl-sn-glycerol 3-phosphate  (cytosol)

195. isotetradecanoyl-phosphatidic acid phosphatase (rxn10240), EC 3.1.3.4
   H2O + 1,2-diisotetradecanoyl-sn-glycerol 3-phosphate => Phosphate + H+ + 1,2-Diisotetradecanoyl-sn-glycerol  (cytosol)

196. isotetradecanoyl-Diacylglycerol kinase (rxn10255), EC 2.7.1.107
   ATP + 1,2-Diisotetradecanoyl-sn-glycerol => ADP + 1,2-diisotetradecanoyl-sn-glycerol 3-phosphate  (cytosol)

197. isopentadecanoyl-glycerol-3-phosphate O-acyltransferase (rxn10208), EC 2.3.1.15
   Glycerol-3-phosphate + fa3coa => CoA + 1-isopentadecanoyl-sn-glycerol 3-phosphate  (cytosol)

198. isopentadecanoyl-1-acylglycerol-3-phosphate O-acyltransferase (rxn10217), EC 2.3.1.51
   fa3coa + 1-isopentadecanoyl-sn-glycerol 3-phosphate => CoA + 1,2-diisopentadecanoyl-sn-glycerol 3-phosphate  (cytosol)

199. isopentadecanoyl-phosphatidic acid phosphatase (rxn10241), EC 3.1.3.4
   H2O + 1,2-diisopentadecanoyl-sn-glycerol 3-phosphate => Phosphate + H+ + 1,2-Diisopentadecanoyl-sn-glycerol  (cytosol)

200. isopentadecanoyl-Diacylglycerol kinase (rxn10256), EC 2.7.1.107
   ATP + 1,2-Diisopentadecanoyl-sn-glycerol => ADP + 1,2-diisopentadecanoyl-sn-glycerol 3-phosphate  (cytosol)

201. anteisopentadecanoyl-glycerol-3-phosphate O-acyltransferase (rxn10209), EC 2.3.1.15
   Glycerol-3-phosphate + fa4coa => CoA + 1-anteisopentadecanoyl-sn-glycerol 3-phosphate  (cytosol)

202. anteisopentadecanoyl-1-acylglycerol-3-phosphate O-acyltransferase (rxn10218), EC 2.3.1.51
   fa4coa + 1-anteisopentadecanoyl-sn-glycerol 3-phosphate => CoA + 1,2-dianteisopentadecanoyl-sn-glycerol 3-phosphate  (cytosol)

203. anteisopentadecanoyl-phosphatidic acid phosphatase (rxn10242), EC 3.1.3.4
   H2O + 1,2-dianteisopentadecanoyl-sn-glycerol 3-phosphate => Phosphate + H+ + 1,2-Dianteisopentadecanoyl-sn-glycerol  (cytosol)

204. anteisopentadecanoyl-Diacylglycerol kinase (rxn10257), EC 2.7.1.107
   ATP + 1,2-Dianteisopentadecanoyl-sn-glycerol => ADP + 1,2-dianteisopentadecanoyl-sn-glycerol 3-phosphate  (cytosol)

205. isohexadecanoyl-glycerol-3-phosphate O-acyltransferase (rxn10210), EC 2.3.1.15
   Glycerol-3-phosphate + fa6coa => CoA + 1-isohexadecanoyl-sn-glycerol 3-phosphate  (cytosol)

206. isohexadecanoyl-1-acylglycerol-3-phosphate O-acyltransferase (rxn10219), EC 2.3.1.51
   fa6coa + 1-isohexadecanoyl-sn-glycerol 3-phosphate => CoA + 1,2-diisohexadecanoyl-sn-glycerol 3-phosphate  (cytosol)

207. isohexadecanoyl-phosphatidic acid phosphatase (rxn10243), EC 3.1.3.4
   H2O + 1,2-diisohexadecanoyl-sn-glycerol 3-phosphate => Phosphate + H+ + 1,2-Diisohexadecanoyl-sn-glycerol  (cytosol)

208. isohexadecanoyl-Diacylglycerol kinase (rxn10258), EC 2.7.1.107
   ATP + 1,2-Diisohexadecanoyl-sn-glycerol => ADP + 1,2-diisohexadecanoyl-sn-glycerol 3-phosphate  (cytosol)

209. Glycerone phosphate phosphohydrolase (alkaline optimum) (rxn00743), EC 3.1.3.1
   H2O + Glycerone-phosphate => Phosphate + H+ + Glycerone  (cytosol)

210. Dethiobiotin:sulfur sulfurtransferase (rxn00796), EC 2.8.1.6
   2 S + Dethiobiotin => BIOT + H2S  (cytosol)

211. Biotin:apo-[acetyl-CoA:carbondioxide ligase (ADP-forming)] ligase (rxn06726), EC 6.3.4.15
   ATP + H+ + BIOT + Apo-[acetyl-CoA carboxylase] => PPi + AMP + Holo-[acetyl-CoA carboxylase]  (cytosol)

212. sn-Glycero-3-phospho-1-inositol glycerophosphohydrolase (rxn00889), EC 3.1.4.44, 3.1.4.46
   H2O + sn-glycero-3-Phospho-1-inositol => Glycerol-3-phosphate + L-Inositol  (cytosol)

213. 5-Methyltetrahyfrofolate:(acceptor) oxidoreductase (rxn00909), EC 1.5.1.20, 1.7.99.5
   5-10-Methylenetetrahydrofolate + FADH2 <=> FAD + 5-Methyltetrahydrofolate  (cytosol)

214. Phenol sulfate sulfohydrolase (rxn00925), EC 3.1.6.1
   H2O + Arylsulfate => Sulfate + H+ + Phenol  (cytosol)

215. Sulfate adenyltransferase (rxn09240), EC 2.7.7.4
   H2O + ATP + GTP + Sulfate => Phosphate + PPi + GDP + APS  (cytosol)

216. APSPTi (rxn05256), EC 1.8.4.10
   APS + trdrd => AMP + Sulfite + trdox  (cytosol)

217. peptide-L-methionine:thioredoxin-disulfide S-oxidoreductase (rxn06595), EC 1.8.4.11
   H2O + trdox + Peptide-L-methionine <=> trdrd + Peptide-L-methionine (S)-S-oxide  (cytosol)

218. cysteine synthase (Thiosulfate) (rxn05733), EC 4.2.99.8, 2.5.1.47, 2.5.1.49
   H2S2O3 + O-Acetyl-L-serine + trdrd => Acetate + Sulfite + L-Cysteine + trdox  (cytosol)

219. L-methionine:thioredoxin-disulfide S-oxidoreductase (rxn07437), EC 1.8.4.11, 1.8.4.13
   H2O + L-Methionine + trdox <=> trdrd + L-Methionine (S)-S-oxide  (cytosol)

220. 2'-Deoxyribonucleoside diphosphate:oxidized-thioredoxin (rxn06641), EC 1.17.4.1
   trdrd + Ribonucleoside diphosphate => H2O + 2'-Deoxyribonucleoside diphosphate + trdox  (cytosol)

221. peptide-methionine:thioredoxin-disulfide S-oxidoreductase (rxn07438), EC 1.8.4.12
   H2O + trdox + Peptide-L-methionine <=> trdrd + Peptide-L-methionine (R)-S-oxide  (cytosol)

222. 2'-Deoxyribonucleoside triphosphate:oxydized-thioredoxin (rxn06648), EC 1.17.4.2
   Ribonucleoside triphosphate + trdrd => H2O + 2'-Deoxyribonucleoside triphosphate + trdox  (cytosol)

223. S-(5-deoxy-D-ribos-5-yl)-L-homocysteine homocysteine-lyase (rxn00955), EC 4.4.1.21
   H2O + S-Ribosylhomocysteine => D-Ribose + Homocysteine  (cytosol)

224. citrate hydro-lyase (rxn00973), EC 4.2.1.3
   Citrate <=> Isocitrate  (cytosol)

225. ATP:cellobiose 6-phosphotransferase (rxn01049), EC 2.7.1.85
   ATP + CELB => ADP + cellobiose 6-phoshate  (cytosol)

226. Lactose 6-phosphate galactohydrolase (rxn01228), EC 3.2.1.23
   H2O + Lactose-6-phosphate => Phosphate + H+ + LACT  (cytosol)

227. Lactose galactohydrolase (rxn00816), EC 3.2.1.108, 3.2.1.23
   H2O + LACT => D-Glucose + Galactose  (cytosol)

228. Amylomaltase (maltohexaose) (rxn08129), EC 2.4.1.25
   Maltose + Maltohexaose <=> D-Glucose + Maltoheptaose  (cytosol)

229. Glucokinase (rxn09502), EC 2.7.1.2
   ATP + D-Glucose => ADP + beta-D-Glucose 6-phosphate  (cytosol)

230. beta-glucosidase (methyl-alpha-D-glucoside) (rxn09978), EC 3.2.1.21
   H2O + alpha-Methyl-D-glucoside <=> D-Glucose + Methanol  (cytosol)

231. beta-glucosidase (rxn09979), EC 3.2.1.21
   H2O + beta-Methylglucoside <=> D-Glucose + Methanol  (cytosol)

232. Protein-L-glutamate-O4-methyl-ester acylhydrolase (rxn06196), EC 3.1.1.61
   H2O + Protein glutamate methyl ester <=> H+ + Methanol + Protein glutamate  (cytosol)

233. S-Adenosyl-L-methionine:protein-L-glutamate O-methyltransferase (rxn06195), EC 2.1.1.80
   S-Adenosyl-L-methionine + Protein glutamate => S-Adenosyl-homocysteine + Protein glutamate methyl ester  (cytosol)

234. aldose-1-epimerase (rxn08582), EC 5.1.3.3
   beta D-Galactose <=> Galactose  (cytosol)

235. Isomaltose 6-alpha-D-glucanohydrolase (rxn01259), EC 3.2.1.10
   H2O + Brachiose => 2 D-Glucose  (cytosol)

236. N-Acyl-O-acetylneuraminate O-acetylesterase (rxn01321), EC 3.1.1.53
   H2O + N-Acetyl-O-acetylneuraminate => Acetate + H+ + Neu5Ac  (cytosol)

237. N-Sulfo-D-glucosamine sulfohydrolase (rxn01441), EC 3.10.1.1
   H2O + N-Sulfo-D-glucosamine => Sulfate + GLUM  (cytosol)

238. 3-Hydroxy-2-methylpropanoate:NAD+ oxidoreductase (rxn01480), EC 1.1.1.31, 1.1.1.35
   NADH + H+ + 3-Oxo-2-methylpropanoate => NAD + 3-Hydroxyisobutyrate  (cytosol)

239. Pyrimidine-5'-nucleotide phosphoribo(deoxyribo)hydrolase (rxn01562), EC 3.2.2.10
   H2O + Pyrimidine 5'-nucleotide => 3 H+ + ribose-5-phosphate + Pyrimidine  (cytosol)

240. Pyrimidine-nucleoside:orthophosphate alpha-D-ribosyltransferase (rxn01650), EC 2.4.2.2
   Phosphate + N-D-Ribosylpyrimidine <=> Pyrimidine + Ribose 1-phosphate  (cytosol)

241. Purine nucleoside:orthophosphate ribosyltransferase (rxn01684), EC 2.4.2.1
   Phosphate + H+ + Nebularine <=> Purine + Ribose 1-phosphate  (cytosol)

242. Shikimate:NADP+ 5-oxidoreductase (rxn01741), EC 1.1.1.25
   NADPH + H+ + 5-Dehydroshikimate => NADP + Shikimate  (cytosol)

243. dTDPglucose 4-epimerase (rxn02138), EC 5.1.3.2
   dTDPglucose <=> dTDP-galactose  (cytosol)

244. 2-Acetolactate methylmutase (rxn02187), EC 5.4.99.3, 1.1.1.86
   2-Oxo-3-hydroxyisovalerate => ALCTT  (cytosol)

245. 3'-Ribonucleotide phosphohydrolase (rxn02195), EC 3.1.3.6
   H2O + 3'-Ribonucleotide => Phosphate + H+ + Ribonucleoside  (cytosol)

246. (2R,3S)-2,3-dimethylmalate hydro-lyase (dimethylmaleate-forming) (rxn02203), EC 4.2.1.85
   (2R,3S)-2,3-Dimethylmalate <=> H2O + Dimethylmaleic acid  (cytosol)

247. Nucleoside-2',3'-cyclic-phosphate 3'-nucleotidohydrolase (rxn02454), EC 3.1.4.16
   H2O + 2',3'-Cyclic nucleotide => Nucleoside 3'-phosphate  (cytosol)

248. Galactosylglycerol galactohydrolase (rxn02581), EC 3.2.1.23
   H2O + Galactosylglycerol => Glycerol + Galactose  (cytosol)

249. (S,S)-Butane-2,3-diol:NAD+ oxidoreductase (rxn02632), EC 1.1.1.76
   NAD + (S,S)-2,3-Butanediol <=> NADH + H+ + (S)-Acetoin  (cytosol)

250. Digalactosylceramide galactohydrolase (rxn02822), EC 3.2.1.22
   H2O + Digalactosylceramide => Galactose + Cerebroside  (cytosol)

251. N-Acetylmuramoyl-Ala amidohydrolase (rxn02875), EC 3.5.1.28
   H2O + N-Acetylmuramoyl-Ala <=> L-Alanine + N-Acetyl-D-muramoate  (cytosol)

252. N-Acetylmuramoyl-Ala amidohydrolase (rxn14346), EC 3.5.1.28
   H2O + N-Acetylmuramoyl-Ala <=> L-Alanine + N-Acetylmuramate  (cytosol)

253. O-Succinylbenzoyl-CoA 1,4-dihydroxy-2-naphthoate-lyase (rxn02898), EC 4.1.3.36
   Succinylbenzoyl-CoA => CoA + 1-4-Dihydroxy-2-naphthoate  (cytosol)

254. Trihexosylceramide N-acetylhexosaminohydrolase (rxn02922), EC 3.2.1.52
   H2O + Globoside => N-Acetyl-D-chondrosamine + Trihexosylceramide  (cytosol)

255. 3-Phospho-D-erythronate hydro-lyase (rxn02936), EC 4.2.1.11
   3-Phospho-D-erythronate <=> H2O + Phosphoenol-4-deoxy-3-tetrulosonate  (cytosol)

256. (S)-4-Amino-5-oxopentanoate:NADP+ 5-oxidoreductase (rxn02990), EC 1.2.1.41
   NADP + Phosphate + L-Glutamate1-semialdehyde <=> NADPH + L-Glutamyl 1-phosphate  (cytosol)

257. Androstan-3alpha,17beta-diol:NAD+ oxidoreductase (rxn03008), EC 1.1.1.53
   NADH + H+ + Androstanolone => NAD + Androstan-3alpha,17beta-diol  (cytosol)

258. Glycodeoxycholate amidohydrolase (rxn03094), EC 3.5.1.24
   H2O + Glycodeoxycholate <=> Glycine + Deoxycholate  (cytosol)

259. Taurodeoxycholate amidohydrolase (rxn03095), EC 3.5.1.24
   H2O + Taurodeoxycholate <=> Taurine + Deoxycholate  (cytosol)

260. ATP:L-methione S-adenosyltransferase (rxn03264), EC 2.5.1.6
   H2O + ATP + Selenomethionine <=> Phosphate + PPi + Se-Adenosylselenomethionine  (cytosol)

261. dTDP-6-deoxy-L-mannose:NADP+ 4-oxidoreductase (rxn03269), EC 1.1.1.133
   NADPH + H+ + GDP-4-oxo-L-rhamnose => NADP + GDP-L-rhamnose  (cytosol)

262. rxn03282, EC 1.1.1.1
   NAD + 5beta-Cholestane-3alpha,7alpha,26-triol <=> NADH + H+ + 3alpha,7alpha-Dihydroxy-5beta-cholestan-26-al  (cytosol)

263. Selenocystathionine Lysteine-lyase (deaminating) (rxn03374), EC 4.4.1.1
   H2O + Selenocystathionine <=> NH3 + 2-Oxobutyrate + Selenocysteine  (cytosol)

264. Bilirubin beta-diglucuronide glucuronosohydrolase (rxn03387), EC 3.2.1.31
   2 H2O + 4 H+ + Bilirubin-bisglucuronoside => 2 Glucuronate + D-Urobilinogen  (cytosol)

265. Bilirubin beta-diglucuronide glucuronosohydrolase (rxn11641), EC 1.-.-.-, 3.2.1.31
   2 H2O + 6 H+ + Bilirubin-bisglucuronoside + Donor <=> 2 Glucuronate + D-Urobilinogen + Oxidized donor  (cytosol)

266. Undecaprenyl-diphospho-N-acetylmuramoyl-(N-acetylglucosamine)- (rxn03409), EC 6.3.1.2
   ATP + NH3 + Undecaprenyl-diphospho-N-acetylmuramoyl--N-acetylglucosamine-L-ala-D-glu-meso-2-6-diaminopimeloyl-D-ala-D-ala => ADP + Phosphate + H+ + Undecaprenyl-diphospho-N-acetylmuramoyl-(N-acetylglucosamine)-L-alanyl-D-glutaminyl-meso-2,6-diaminopimeloyl-D-alanyl-D-alanine  (cytosol)

267. Gal-beta1->3GalNAc-beta1->4Gal-beta1->4Glc-beta1->1'Cer (rxn03462), EC 3.2.1.23
   H2O + GA1 => Galactose + GA2  (cytosol)

268. beta-D-Galactosyl-1,4-beta-D-glucosylceramide (rxn02495), EC 3.2.1.52
   H2O + GA2 => N-Acetyl-D-chondrosamine + LacCer  (cytosol)

269. rxn03548, EC 1.1.1.1
   trans-3-Chloro-2-propene-1-ol => 2 H+ + 3-Chloroallyl aldehyde  (cytosol)

270. rxn03549, EC 1.1.1.1
   cis-3-Chloro-2-propene-1-ol => 2 H+ + 3-Chloroallyl aldehyde  (cytosol)

271. trans-hexaprenyltranstransferase (rxn03891), EC 2.5.1.30
   Isopentenyldiphosphate + all-trans-Hexaprenyl diphosphate => PPi + all-trans-Heptaprenyl diphosphate  (cytosol)

272. rxn12008, EC 2.5.1.-
   Isopentenyldiphosphate + all-trans-Heptaprenyl diphosphate => PPi + Farnesylfarnesylgeraniol  (cytosol)

273. (E)-octaprenyl-diphosphate:isopentenyl-diphosphate (rxn05028), EC 2.5.1.11
   Isopentenyldiphosphate + Farnesylfarnesylgeraniol => PPi + Solanesyl diphosphate  (cytosol)

274. (E)-nonaprenyl-diphosphate:isopentenyl-diphosphatenonaprenyltranstransferase (rxn14012), EC 2.5.1.-
   Isopentenyldiphosphate + Solanesyl diphosphate => PPi + all trans Decaprenyl diphosphate  (cytosol)

275. di-trans,poly-cis-decaprenyl-diphosphate:isopentenyl-diphosphate (rxn05030), EC 2.5.1.31
   Isopentenyldiphosphate + all trans Decaprenyl diphosphate => PPi + Bactoprenyl diphosphate  (cytosol)

276. murein polymerizing transglycosylase 2 (three linked units) (rxn08958)
   Undecaprenyl-diphospho-N-acetylmuramoyl--N-acetylglucosamine-L-ala-D-glu-meso-2-6-diaminopimeloyl-D-ala-D-ala + two linked disacharide pentapeptide murein units (uncrosslinked, middle of chain) <=> Bactoprenyl diphosphate + three linked disacharide pentapeptide murein units (uncrosslinked, middle of chain)  (cytosol)

277. murein crosslinking transpeptidase 1A:(A2pm->D-ala) (periplasm) (rxn08889)
   three linked disacharide pentapeptide murein units (uncrosslinked, middle of chain) <=> 2 D-Alanine + three disacharide linked murein units (pentapeptide crosslinked tetrapeptide (A2pm->D-ala) tetrapeptide corsslinked tetrapeptide (A2pm->D-ala)) (middle of chain)  (cytosol)

278. murein D,D-carboxypeptidase (murein5px4p) (periplasm) (rxn08890), EC 3.4.16.4
   H2O + two disacharide linked murein units, pentapeptide crosslinked tetrapeptide (A2pm->D-ala) (middle of chain) <=> D-Alanine + two disacharide linked murein units, tetrapeptide corsslinked tetrapeptide (A2pm->D-ala) (middle of chain)  (cytosol)

279. murein D,D-carboxypeptidase (murein5px4px4p) (periplasm) (rxn08891), EC 3.4.16.4
   H2O + three disacharide linked murein units (pentapeptide crosslinked tetrapeptide (A2pm->D-ala) tetrapeptide corsslinked tetrapeptide (A2pm->D-ala)) (middle of chain) <=> D-Alanine + three disacharide linked murein units (tetrapeptide crosslinked tetrapeptide (A2pm->D-ala) & tetrapeptide corsslinked tetrapeptide (A2pm->D-ala)) (middle of chain)  (cytosol)

280. murein D,D-carboxypeptidase (murein5p5p) (periplasm) (rxn08892), EC 3.4.16.4
   H2O + two linked disacharide pentapeptide murein units (uncrosslinked, middle of chain) <=> D-Alanine + two linked disacharide pentapeptide and tetrapeptide murein units (uncrosslinked, middle of chain)  (cytosol)

281. murein D,D-carboxypeptidase (murein5p4p) (periplasm) (rxn08893), EC 3.4.16.4
   H2O + two linked disacharide pentapeptide and tetrapeptide murein units (uncrosslinked, middle of chain) <=> D-Alanine + two linked disacharide tetrapeptide murein units (uncrosslinked, middle of chain)  (cytosol)

282. murein D,D-carboxypeptidase (murein5p3p) (periplasm) (rxn08894), EC 3.4.16.4
   H2O + two linked disacharide pentapeptide and tripeptide murein units (uncrosslinked, middle of chain) <=> D-Alanine + two linked disacharide tetrapeptide and tripeptide murein units (uncrosslinked, middle of chain)  (cytosol)

283. murein L,D-carboxypeptidase (murein4p4p) (periplasm) (rxn08927), EC 3.4.17.13
   H2O + two linked disacharide tetrapeptide murein units (uncrosslinked, middle of chain) <=> D-Alanine + two linked disacharide tetrapeptide and tripeptide murein units (uncrosslinked, middle of chain)  (cytosol)

284. murein L,D-carboxypeptidase (murein4p3p) (periplasm) (rxn08929), EC 3.4.17.13
   H2O + two linked disacharide tetrapeptide and tripeptide murein units (uncrosslinked, middle of chain) <=> D-Alanine + two linked disacharide tripeptide murein units (uncrosslinked, middle of chain)  (cytosol)

285. murein D,D-endopeptidase (murein5px4p) (periplasm) (rxn08897)
   H2O + two disacharide linked murein units, pentapeptide crosslinked tetrapeptide (A2pm->D-ala) (middle of chain) <=> two linked disacharide pentapeptide and tetrapeptide murein units (uncrosslinked, middle of chain)  (cytosol)

286. L-serine:NADP+ 3-oxidoreductase (rxn04137), EC 1.1.1.276
   NADPH + H+ + 2-Aminomalonate semialdehyde => NADP + L-Serine  (cytosol)

287. 2,3-Dihydroxybenzoate:L-serine ligase (rxn01097), EC 6.3.2.14
   ATP + L-Serine + 2,3-Dihydroxybenzoate => ADP + Phosphate + H+ + 2,3-Dihydroxy-N-benzoyl-L-serine  (cytosol)

288. 2,3-Dihydroxybenzoate:L-serine ligase (rxn01098), EC 6.3.2.14
   ATP + L-Serine + 2,3-Dihydroxybenzoate => PPi + AMP + 2,3-Dihydroxy-N-benzoyl-L-serine  (cytosol)

289. Phosphatidylserine syntase (Ecoli) (rxn10111), EC 2.7.8.8
   L-Serine + CDP-diacylglycerol => CMP + phosphatidylserine (Ecoli)  (cytosol)

290. Phosphatidylserine decarboxylase (Ecoli) (rxn10110), EC 4.1.1.65
   H+ + phosphatidylserine (Ecoli) => CO2 + Phosphatidylethanolamine (Ecoli)  (cytosol)

291. L-iditol:NAD+ 2-oxidoreductase (rxn04943), EC 1.1.1.14
   NADH + H+ + L-Sorbose => NAD + L-Iditol  (cytosol)

292. CoA:NADP+ oxidoreductase (rxn04960), EC 1.8.1.14
   NADPH + H+ + CoA-disulfide => NADP + 2 CoA  (cytosol)

293. 5'-ribonucleotide phosphohydrolase (rxn05050), EC 3.1.3.5
   H2O + 5'-Ribonucleotide => Phosphate + H+ + Ribonucleoside  (cytosol)